Organism: Lotus japonicus
Source: MapMan bin assignment (MapMan store resource 543)

Genes assigned to this bin (2):
- lotjagi2g1v0176500_lc
- lotjagi2g1v0297600

MapMan bin: Protein modification > glycosylation > C-linked glycosylation > C-glucosyltransferase (CGT)
Identifier: 18.1.3.1
Parent bin: Protein modification > glycosylation > C-linked glycosylation
